Glycogen metabolism in Acanthamoeba castellanii str. Neff

Class: Glycan biosynthesis. Proteins placed by automatic annotation (unreviewed entries).

Other members. Genes: ACA1_019340 (L8HI65)
